# D-Alanine Metabolism (SMP0644045)

Organism: [Clostridium] innocuum 2959
Category: Metabolite Pathway / Metabolic
Propagated by homology from SMP0000791

## Description
L-Alanine is an essential component of both proteins and Peptidoglycan. Peptidoglycan also contain about three molecules of D-alanine for every L-alanine, comprising of only about 10% of the total alanine synthesized flowing into peptidoglycan. (More info can be found at L-alanine metabolism pathway: PW000788 or SMP0000810) In this pathway, D-amino acid dehydrogenase degrades D-alanine to form pyruvate, pyruvate then serving as a source of carbon for central metabolism. D-alanine can be formed by either biosynthetic alanine racemase or catabolic alanine racemase. D-alanine is required for forming cell wall peptidoglycan (murein). D-alanine is metabolized by ATP driven D-alanine ligase A and B resulting in D-alanyl-D-alanine. This product is incorporated into peptidoglycan biosynthesis.

## Proteins
D-alanine--D-alanine ligase; ABC transporter; Pyruvate dehydrogenase

## Genes in the diagram
HMPREF1094_00112, HMPREF1094_04023, HMPREF1094_02315, HMPREF1094_00092

## Compounds and other labels in the diagram
1,6-Anhydrous-N-Acetylmuramyl-tetrapeptide; 1,6-Anhydrous-N-Acetylmuramyl-tripeptide; ABC Transporter; Adenosine diphosphate; Adenosine triphosphate; Ammonium; an electron-transfer quinone; Aspartate; D-Alanine; D-Alanyl-D-alanine; electron-transfer quinol; L-Alanine;  L-Glutamate; NADH; Ornithine; Phosphate; Protein; Pyruvic acid; quinol; Quinone; Water